Chorismate biosynthesis in Paenibacillus silvestris

Class: Metabolic intermediate biosynthesis. Proteins placed by automatic annotation (unreviewed entries).

Sub-pathway: chorismate from D-erythrose 4-phosphate and phosphoenolpyruvate
Step 2 of 7: 3-dehydroquinate synthase (EC 4.2.3.4). Genes: aroB (GQF01_20015, A0A6L8V2E4)
  7-phospho-2-dehydro-3-deoxy-D-arabino-heptonate = 3-dehydroquinate + phosphate [RHEA:21968]
Step 3 of 7: 3-dehydroquinate dehydratase (EC 4.2.1.10). Genes: aroQ (GQF01_19295, A0A6L8V1Q6)
  3-dehydroquinate = 3-dehydroshikimate + H2O [RHEA:21096]
Step 4 of 7: shikimate dehydrogenase (NADP(+)) (EC 1.1.1.25); quinate/shikimate dehydrogenase [NAD(P)(+)] (EC 1.1.1.282); quinate/shikimate dehydrogenase (NAD(+)) (EC 1.1.1.24). Genes: aroE (GQF01_07395, A0A6L8UXW5)
  shikimate + NADP(+) = 3-dehydroshikimate + NADPH + H(+) [RHEA:17737]
  L-quinate + NAD(+) = 3-dehydroquinate + NADH + H(+) [RHEA:22364]
  shikimate + NAD(+) = 3-dehydroshikimate + NADH + H(+) [RHEA:17741]
Step 5 of 7: shikimate kinase (EC 2.7.1.71). Genes: aroK (GQF01_06220, A0A6L8UX77), aroK (GQF01_30780, A0A6L8V8B9)
  shikimate + ATP = 3-phosphoshikimate + ADP + H(+) [RHEA:13121]
Step 6 of 7: 3-phosphoshikimate 1-carboxyvinyltransferase (EC 2.5.1.19). Genes: aroA (GQF01_06200, A0A6L8UUD0)
  3-phosphoshikimate + phosphoenolpyruvate = 5-O-(1-carboxyvinyl)-3-phosphoshikimate + phosphate [RHEA:21256]
Step 7 of 7: chorismate synthase (EC 4.2.3.5). Genes: aroC (GQF01_20010, A0A6L8V4D5)
  5-O-(1-carboxyvinyl)-3-phosphoshikimate = chorismate + phosphate [RHEA:21020]
